# Cell division > cell cycle organisation > chromatin condensation > condensin I/II complex

Organism: Chenopodium quinoa
Source: MapMan bin assignment (MapMan store resource 546)

Cell division > cell cycle organisation > chromatin condensation > condensin I/II complex > component CAP-C/SMC4 (3):
- aur62039793-ra
- aur62034416-ra
- aur62029891-ra

Cell division > cell cycle organisation > chromatin condensation > condensin I/II complex > component CAP-E2/SMC2 (2):
aur62012301-ra, aur62022940-ra

Cell division > cell cycle organisation > chromatin condensation > condensin I/II complex > condensin-I-specific components (8):
- aur62040826-ra
- aur62020387-ra
- aur62015832-ra
- aur62030338-ra
- aur62020385-ra
- aur62037789-ra
- aur62018225-ra
- aur62015833-ra

Cell division > cell cycle organisation > chromatin condensation > condensin I/II complex > condensin-II-specific components (6):
- aur62003999-ra
- aur62015273-ra
- aur62018070-ra
- aur62025017-ra
- aur62034308-ra
- aur62040247-ra

Identifier: 13.2.2.1
Parent bin: Cell division > cell cycle organisation > chromatin condensation
Child terms with annotated genes: Cell division > cell cycle organisation > chromatin condensation > condensin I/II complex > component CAP-C/SMC4 (3); Cell division > cell cycle organisation > chromatin condensation > condensin I/II complex > component CAP-E2/SMC2 (2); Cell division > cell cycle organisation > chromatin condensation > condensin I/II complex > condensin-I-specific components (8); Cell division > cell cycle organisation > chromatin condensation > condensin I/II complex > condensin-II-specific components (6)
